Pathway: Nitrogen metabolism - Streptomyces albireticuli
KEGG pathway salj00910
Organism: Streptomyces albireticuli (Prokaryotes > Bacteria > Actinomycetota > Streptomyces)
Projected from a reference pathway through KEGG orthologs, so not all of it need apply to this organism.
Class: Metabolism > Energy metabolism

[Assimilatory nitrate reduction, nitrate => ammonia (module M00531, partly present)]
1) Nitrate <=> Nitrite. Nitrite + Acceptor + H2O <=> Nitrate + Reduced acceptor (R00798, EC 1.7.99.-). Catalysed by assimilatory nitrate reductase electron transfer subunit: nasB (SMD11_3247), nasB (SMD11_5455), nasB (SMD11_5947); assimilatory nitrate reductase catalytic subunit: nasA (SMD11_3246), nasA (SMD11_5948).
2) Nitrite => Ammonia. Ammonia + 3 NAD+ + 2 H2O <=> Nitrite + 3 NADH + 3 H+ (R00787, EC 1.7.1.15). Catalysed by nitrite reductase (NADH) large subunit: SMD11_3248, nirB (SMD11_5946).

[Further reactions]
- Ammonia => L-Glutamine. ATP + L-Glutamate + Ammonia <=> ADP + Orthophosphate + L-Glutamine (R00253, EC 6.3.1.2). Catalysed by glutamine synthetase: glnA (SMD11_4838), glnA (SMD11_4866), glnA (SMD11_5405), glnA (SMD11_6019), glnA (SMD11_6622), glnA (SMD11_6647).
- L-Glutamate <=> Ammonia. L-Glutamate + NAD+ + H2O <=> 2-Oxoglutarate + Ammonia + NADH + H+ (R00243, EC 1.4.1.2). Catalysed by glutamate dehydrogenase: SMD11_4221.
- L-Glutamate <=> Ammonia. L-Glutamate + NADP+ + H2O <=> 2-Oxoglutarate + Ammonia + NADPH + H+ (R00248, EC 1.4.1.13). Catalysed by glutamate synthase (NADPH) large chain: gltB (SMD11_5023); glutamate synthase (NADPH) small chain: gltD (SMD11_5024).
- L-Glutamine => L-Glutamate. 2 L-Glutamate + NADP+ <=> L-Glutamine + 2-Oxoglutarate + NADPH + H+ (R00114, EC 1.4.1.13). Catalysed by glutamate synthase (NADPH) large chain: gltB; glutamate synthase (NADPH) small chain: gltD.
- CO2 => HCO3-. HCO3- + H+ <=> CO2 + H2O (R10092, EC 4.2.1.1). Catalysed by carbonic anhydrase: cynT (SMD11_0097), cynT (SMD11_0231), cynT (SMD11_2571), SMD11_3129, cynT (SMD11_4961), cynT (SMD11_6061).
- HCO3- + Cyanate => Carbamate. Cyanate + H+ + HCO3- <=> CO2 + Carbamate (R03546, EC 4.2.1.104). Catalysed by cyanate lyase: cynS (SMD11_0096).
- 2-Nitropropane => Nitrite. Ethylnitronate + Oxygen + Reduced FMN <=> Acetaldehyde + Nitrite + FMN + H2O (R00025, EC 1.13.12.16). Catalysed by nitronate monooxygenase: ncd2 (SMD11_4583).

[Other genes on the map]
- SMD11_1718: hypothetical protein [K02575]
- SMD11_3245: major facilitator transporter [K02575]
- SMD11_5945: major facilitator transporter [K02575]
